Organism: Danaus chrysippus. Proteins placed by automatic annotation (unreviewed entries).

Member: cytochrome-c oxidase (EC 7.1.1.9). Genes: COI (F4Y7K2)
  4 Fe(II)-[cytochrome c] + O2 + 8 H(+)(in) = 4 Fe(III)-[cytochrome c] + 2 H2O + 4 H(+)(out) [RHEA:11436]
Other members. Genes: DCHRY22_LOCUS9282 (A0A8J2QWA0), DCHRY22_LOCUS9285 (A0A8J2QWA2), DCHRY22_LOCUS10394 (A0A8J2QYK0), DCHRY22_LOCUS12386 (A0A8J2R196), DCHRY22_LOCUS14343 (A0A8J2R7E9), DCHRY22_LOCUS10395 (A0A8J2W0E5)

Pathway: oxidative phosphorylation (energy metabolism) in Danaus chrysippus.
